Organism: Agromyces protaetiae. Proteins placed by automatic annotation (unreviewed entries).

Member: GTP 3',8-cyclase (EC 4.1.99.22). Genes: moaA (ET445_16915, A0A4P6FFL7)
  GTP + AH2 + S-adenosyl-L-methionine = (8S)-3',8-cyclo-7,8-dihydroguanosine 5'-triphosphate + 5'-deoxyadenosine + L-methionine + A + H(+) [RHEA:49576]
Other members. Genes: moaC (ET445_16905, A0A4P6FWP2)

Pathway: molybdopterin biosynthesis (cofactor biosynthesis) in Agromyces protaetiae.
